A KEGG organism pathway
Organism: Campylobacter fetus subsp. venerealis 84-112 (Prokaryotes > Bacteria > Campylobacterota > Campylobacter)
Derived from the reference map by orthology, which does not show that the pathway is active here.

## Interactions and regulation (reference wiring, genes placed by orthology)
* Key: -> activation, -| inhibition, => induced expression, =| repressed expression, --- binding, -+- dissociation, ..> indirect effect, -/- lost interaction, ... state change.
* CSG_1130 [luxS] is linked to R-THMF (relation type not given)

## Genes
* CSG_1130: S-ribosylhomocysteine lyase [K07173; EC 4.4.1.21]
* CSG_4300: Anthranilate synthase, aminase component [K01657; EC 4.1.3.27]
* CSG_6610: 2-keto-3-deoxy-D-arabino-heptulosonate-7-phosphate synthase II [K01626; EC 2.5.1.54]
* CSG_c330: conjugative transfer protein TrbB [K20527; EC 7.4.2.8]
* CSG_c10: IncP-type conjugative transfer protein TrbC [K20528]
* CSG_c20: conjugative transfer protein TrbD [K20529]
* CSG_c30: conjugative transfer protein TrbE [K20530; EC 7.4.2.8]
* CSG_c60: conjugative transfer protein TrbJ [K20266]
* CSG_18910: hypothetical protein [K20266]
* CSG_c80: conjugative transfer protein TrbL [K07344]
* CSG_c90: conjugative transfer protein TrbF [K20531]
* CSG_c100: conjugative transfer protein TrbG [K20532]
* CSG_c120: conjugative transfer protein TrbI [K20533]
* CSG_8870: Putative periplasmic solute-binding protein [K02055]
* CSG_8920: Putative ABC transport system permease [K02053]
* CSG_8910: ABC transporter permease protein [K02054]
* CSG_8930: Ferric iron ABC transporter, ATP-binding protein [K02052]
* CSG_4790: Branched-chain amino acid ABC transporter, amino acid-binding protein (TC 3.A.1.4.1) [K01999]
* CSG_4800: high-affinity branched-chain amino acid transport system permease protein LivH (TC 3.A.1.4.1) [K01997]
* CSG_4810: Branched-chain amino acid transport system permease protein LivM (TC 3.A.1.4.1) [K01998]
* CSG_4820: Branched-chain amino acid transport ATP-binding protein LivG (TC 3.A.1.4.1) [K01995]
* CSG_4830: Branched-chain amino acid transport ATP-binding protein LivF (TC 3.A.1.4.1) [K01996]
* CSG_18030: Long-chain-fatty-acid--CoA ligase [K01897; EC 6.2.1.3]
* CSG_18630: Peroxide stress regulator;Ferric uptake regulation protein [K09823]
* CSG_17120: GTP cyclohydrolase II [K01497; EC 3.5.4.25]
* CSG_16230: Diaminohydroxyphosphoribosylaminopyrimidine deaminase;5-amino-6-(5-phosphoribosylamino)uracil reductase [K11752; EC 3.5.4.26, 1.1.1.193]
* CSG_1190: RND efflux system, outer membrane lipoprotein CmeC [K18139]
* CSG_1990: Inner membrane protein translocase component YidC, long form [K03217]
* CSG_14670: Preprotein translocase subunit SecE (TC 3.A.5.1.1) [K03073]
* CSG_19560: Preprotein translocase subunit SecG (TC 3.A.5.1.1) [K03075]
* CSG_540: Preprotein translocase secY subunit (TC 3.A.5.1.1) [K03076]
* CSG_12670: Preprotein translocase subunit YajC (TC 3.A.5.1.1) [K03210]
* CSG_2230: Protein export cytoplasm protein SecA ATPase RNA helicase (TC 3.A.5.1.1) [K03070; EC 7.4.2.8]
* CSG_6260: Signal recognition particle receptor protein FtsY (=alpha subunit) (TC 3.A.5.1.1) [K03110]
* CSG_9550: Signal recognition particle, subunit Ffh SRP54 (TC 3.A.5.1.1) [K03106; EC 3.6.5.4]

## Compounds on the reference map, across all species
Oxygen; Orthophosphate; Sulfate; Succinate semialdehyde; 4-Aminobutanoate; L-Noradrenaline; L-Adrenaline; L-Fucose; N-Butyryl-L-homoserine lactone; N-(3-Oxooctanoyl)homoserine lactone; N-Heptanoylhomoserine lactone; N-(3-Hydroxy-7-cis-tetradecenoyl)homoserine lactone; 2-Heptyl-3-hydroxy-quinolone; AI-2; 3',5'-Cyclic diGMP; CAI-1; N-Acyl-L-homoserine lactone; cis-11-Methyl-2-dodecenoic acid; 2-Heptyl-4(1H)-quinolone; N-(4-Coumaroyl)-L-homoserine lactone; (4S)-4-Hydroxy-5-phosphooxypentane-2,3-dione; N-(3-Hydroxybutanoyl)-L-homoserine lactone; N-Hexanoyl-L-homoserine lactone; N-(3-Oxohexanoyl)-L-homoserine lactone; N-Octanoyl-L-homoserine lactone; N-3-Hydroxyoctanoyl-L-homoserine lactone; N-3-Oxo-dodecanoyl-L-homoserine lactone; cis-2-Dodecenoic acid; AIP-1; CSP; CSP; Blp; SHP2; SHP3; cCF10; iCF10; cAD1; iAD1; ComX pheromone; PhrA pentapeptide; PhrC pentapeptide; PhrE pentapeptide; PhrF pentapeptide; PhrG pentapeptide; PhrH pentapeptide; PhrK pentapeptide; NprX peptide; PapR peptide; AIP-2; AIP-3; AIP-4; AgrD peptide; AgrD1 peptide; GBAP; R-THMF

This pathway is Quorum sensing - Campylobacter fetus subsp. venerealis 84-112.
KEGG pathway cfz02024
Class: Cellular Processes > Cellular community - prokaryotes

Quorum sensing (QS) is a regulatory system that allows bacteria to share information about cell density and adjust gene expression accordingly. All QS bacteria produce and release chemical signal molecules called autoinducers (AIs) that increase in concentration as a function of cell density. The most commonly studied AIs belong to one of the following three categories: acylated homoserine lactones, also referred to as AI-1, used by Gram-negative bacteria; peptide signals, used by Gram-positive bacteria; and AI-2, used by both Gram-negative and Gram-positive bacteria. QS can be divided into at least 4 steps: production of AIs by the bacterial cell; release of AIs, either actively or passively, into the surrounding environment; recognition of AIs by specific receptors; and leading to changes in gene regulation once they exceed a threshold concentration. The processes controlled by QS include virulence, competence, conjugation, antibiotic production, motility, sporulation, and biofilm formation.

## Related pathways
* Flagellar assembly
